Organism: Mus musculus (translated from human by orthology)

Regulation collected from pathway and interaction resources:
- Ar (Androgen receptor) regulates transcription of [this gene product] [HTRIdb; PMID 20610535]
- Binding partners, no direction known: Csnk1d [HINT, HuRI, IntAct; PMID 33961781, 32296183]; Csnk1e [HINT, HuRI, IntAct; PMID 33961781, 32296183]

Target: Zfp618
Identifier: F8WIU3